Mycolic acid biosynthesis in Actinophytocola xinjiangensis

Class: Lipid metabolism. Proteins placed by automatic annotation (unreviewed entries).

Member: enoyl-[acyl-carrier-protein] reductase (NADH) (EC 1.3.1.9). Genes: BLA60_16510 (A0A7Z0WL80), BLA60_01915 (A0A7Z0WSJ4)
  a 2,3-saturated acyl-[ACP] + NAD(+) = a (2E)-enoyl-[ACP] + NADH + H(+) [RHEA:10240]
